KDO(2)-lipid A biosynthesis in Legionella maceachernii

Class: Glycolipid biosynthesis. Proteins placed by automatic annotation (unreviewed entries).

Other members. Genes: acpP_2 (Lmac_1250, A0A0W0W3V1), acpP_1 (Lmac_0793, A0A0W0WBC6)
